UMP biosynthesis via de novo pathway in Fusarium verticillioides 7600

Class: Pyrimidine metabolism. Proteins placed by automatic annotation (unreviewed entries).

Sub-pathway: (S)-dihydroorotate from bicarbonate
Step 2 of 3: aspartate carbamoyltransferase (EC 2.1.3.2); carbamoyl-phosphate synthase (glutamine-hydrolyzing) (EC 6.3.5.5); carbamoyl-phosphate synthase (ammonia) (EC 6.3.4.16); glutaminase (EC 3.5.1.2). Genes: FVEG_04203 (W7LT94)
  carbamoyl phosphate + L-aspartate = N-carbamoyl-L-aspartate + phosphate + H(+) [RHEA:20013]
  hydrogencarbonate + L-glutamine + 2 ATP + H2O = carbamoyl phosphate + L-glutamate + 2 ADP + phosphate + 2 H(+) [RHEA:18633]
  hydrogencarbonate + NH4(+) + 2 ATP = carbamoyl phosphate + 2 ADP + phosphate + 2 H(+) [RHEA:18029]
  L-glutamine + H2O = L-glutamate + NH4(+) [RHEA:15889]

Sub-pathway: UMP from orotate
Step 1 of 2: orotate phosphoribosyltransferase (EC 2.4.2.10). Genes: FVEG_06123 (W7MCI5)
  orotidine 5'-phosphate + diphosphate = orotate + 5-phospho-alpha-D-ribose 1-diphosphate [RHEA:10380]

Not placed at a step:
Member: dihydroorotate oxidase (fumarate) (EC 1.3.98.1). Genes: FVEG_12862 (W7MU66)
  (S)-dihydroorotate + fumarate = orotate + succinate [RHEA:30059]
Other members. Genes: FVEG_04131 (W7LUK7), FVEG_04828 (W7MEU8)
